A KEGG organism pathway
Organism: Gilliamella apis (Prokaryotes > Bacteria > other Gammaproteobacteria > Gilliamella)
Projected from a reference pathway through KEGG orthologs, so not all of it need apply to this organism.

[Reactions]
- 1-Hydroxymethylnaphthalene => 1-Naphthaldehyde. 1-Hydroxymethylnaphthalene + NAD+ <=> 1-Naphthaldehyde + NADH + H+ (R06917, EC 1.1.1.1). Catalysed by acetaldehyde dehydrogenase / alcohol dehydrogenase: adhE (RAM11_03220); alcohol dehydrogenase, propanol-preferring: adhP (RAM11_03115).
- (2-Naphthyl)methanol => 2-Naphthaldehyde. (2-Naphthyl)methanol + NAD+ <=> 2-Naphthaldehyde + NADH + H+ (R06927, EC 1.1.1.1). Catalysed by acetaldehyde dehydrogenase / alcohol dehydrogenase: adhE; alcohol dehydrogenase, propanol-preferring: adhP.

The pathway described above: Naphthalene degradation - Gilliamella apis
KEGG pathway gaq00626
Class: Metabolism > Xenobiotics biodegradation and metabolism
